Transport, extracellular in Lactobacillus gasseri JV V03 (part 1 of 3)
Subsystem of AGORA2 Lactobacillus gasseri JV V03, a genome-scale metabolic model of Lactobacillus gasseri JV V03, version 2.01. It holds 463 reactions and 128 genes.
Reactions are grouped by the subsystem they have in other AGORA2 strains.

reaction | equation | compartment | EC | gene rule | PMID
1,2 diacylglycerol transport (extracellular to cytoplasm, n-C18:0) | 1,2-Diacyl-sn-glycerol (dioctadecanoyl, n-C18:0) [extracellular] -> 1,2-Diacyl-sn-glycerol (dioctadecanoyl, n-C18:0) [cytoplasm] | several | - | - | -
Glucuronate transport in via proton symport (in),1-hydroxy S-ibuprofen-glucuronide | 1-hydroxy S-ibuprofen-glucuronide [extracellular] + H+ [extracellular] -> 1-hydroxy S-ibuprofen-glucuronide [cytoplasm] + H+ [cytoplasm] | several | - | - | -
beta-glucuronidase reaction product export,1-hydroxy S-ibuprofen | 1-hydroxy S-ibuprofen [cytoplasm] -> 1-hydroxy S-ibuprofen [extracellular] | several | - | - | -
Glucuronate transport in via proton symport 1-OH-midazolam-glucuronide | 1-OH-midazolam-glucuronide [extracellular] + H+ [extracellular] -> 1-OH-midazolam-glucuronide [cytoplasm] + H+ [cytoplasm] | several | - | - | -
beta-glucuronidase reaction product export 1-OH-midazolam | 1-OH-midazolam [cytoplasm] -> 1-OH-midazolam [extracellular] | several | - | - | -
Glucuronate transport in via proton symport 2-hydroxy-atorvastatin-acyl-glucuronide | 2-hydroxy-atorvastatin-acyl-glucuronide [extracellular] + H+ [extracellular] -> 2-hydroxy-atorvastatin-acyl-glucuronide [cytoplasm] + H+ [cytoplasm] | several | - | - | -
beta-glucuronidase reaction product export 2-hydroxy-atorvastatin-acid / ortho-hydroxy-atorvastatin acid | 2-hydroxy-atorvastatin-acid / ortho-hydroxy-atorvastatin acid [cytoplasm] -> 2-hydroxy-atorvastatin-acid / ortho-hydroxy-atorvastatin acid [extracellular] | several | - | - | -
Glucuronate transport in via proton symport 2-hydroxy-atorvastatin-lactone-glucuronide | 2-hydroxy-atorvastatin-lactone-glucuronide [extracellular] + H+ [extracellular] -> 2-hydroxy-atorvastatin-lactone-glucuronide [cytoplasm] + H+ [cytoplasm] | several | - | - | -
beta-glucuronidase reaction product export 2-hydroxy-atorvastatin-lactone / ortho-hydroxy-atorvastatin lactone | 2-hydroxy-atorvastatin-lactone / ortho-hydroxy-atorvastatin lactone [cytoplasm] -> 2-hydroxy-atorvastatin-lactone / ortho-hydroxy-atorvastatin lactone [extracellular] | several | - | - | -
Glucuronate transport in via proton symport (in),2-hydroxy S-ibuprofen-glucuronide | 2-hydroxy S-ibuprofen-glucuronide [extracellular] + H+ [extracellular] -> 2-hydroxy S-ibuprofen-glucuronide [cytoplasm] + H+ [cytoplasm] | several | - | - | -
beta-glucuronidase reaction product export,2-hydroxy-S-ibuprofen | 2-hydroxy-S-ibuprofen [cytoplasm] -> 2-hydroxy-S-ibuprofen [extracellular] | several | - | - | -
Glucuronate transport in via proton symport 2-Hydroxy Carbamazepine Glucuronide | 2-Hydroxy Carbamazepine Glucuronide [extracellular] + H+ [extracellular] -> 2-Hydroxy Carbamazepine Glucuronide [cytoplasm] + H+ [cytoplasm] | several | - | - | -
beta-glucuronidase reaction product export 2-Hydroxycarbamazepine | 2-Hydroxycarbamazepine [cytoplasm] -> 2-Hydroxycarbamazepine [extracellular] | several | - | - | -
Glucuronate transport in via proton symport 2-Hydroxymetronidazole Glucuronide | 2-Hydroxymetronidazole Glucuronide [extracellular] + H+ [extracellular] -> 2-Hydroxymetronidazole Glucuronide [cytoplasm] + H+ [cytoplasm] | several | - | - | -
beta-glucuronidase reaction product export 2-Hydroxymetronidazole | 2-Hydroxymetronidazole [cytoplasm] -> 2-Hydroxymetronidazole [extracellular] | several | - | - | -
Glucuronate transport in via proton symport (in),3-hydroxy S-ibuprofen-glucuronide | 3-hydroxy S-ibuprofen-glucuronide [extracellular] + H+ [extracellular] -> 3-hydroxy S-ibuprofen-glucuronide [cytoplasm] + H+ [cytoplasm] | several | - | - | -
beta-glucuronidase reaction product export,3-hydroxy S-ibuprofen | 3-hydroxy S-ibuprofen [cytoplasm] -> 3-hydroxy S-ibuprofen [extracellular] | several | - | - | -
beta-glucuronidase reaction product export 3-methoxy-acetaminophen | 3-methoxy-acetaminophen [cytoplasm] -> 3-methoxy-acetaminophen [extracellular] | several | - | - | -
Glucuronate transport in via proton symport 3-Hydroxy Carbamazepine Glucuronide | 3-Hydroxy Carbamazepine Glucuronide [extracellular] + H+ [extracellular] -> 3-Hydroxy Carbamazepine Glucuronide [cytoplasm] + H+ [cytoplasm] | several | - | - | -
beta-glucuronidase reaction product export 3-Hydroxycarbamazepine | 3-Hydroxycarbamazepine [cytoplasm] -> 3-Hydroxycarbamazepine [extracellular] | several | - | - | -
Glucuronate transport in via proton symport 3-Hydroxydesloratadine Glucuronide | 3-Hydroxydesloratadine Glucuronide [extracellular] + H+ [extracellular] -> 3-Hydroxydesloratadine Glucuronide [cytoplasm] + H+ [cytoplasm] | several | - | - | -
beta-glucuronidase reaction product export 3-Hydroxydesloratadine | 3-Hydroxydesloratadine [cytoplasm] -> 3-Hydroxydesloratadine [extracellular] | several | - | - | -
Glucuronate transport in via proton symport 3-Hydroxy N-Desethylamiodarone Glucuronide (3-Hydroxy_MDEA_Glc) (M15) | 3-Hydroxy N-Desethylamiodarone Glucuronide (3-Hydroxy_MDEA_Glc) (M15) [extracellular] + H+ [extracellular] -> 3-Hydroxy N-Desethylamiodarone Glucuronide (3-Hydroxy_MDEA_Glc) (M15) [cytoplasm] + H+ [cytoplasm] | several | - | - | -
beta-glucuronidase reaction product export 3-Hydroxy N-Desethylamiodarone (3-Hydroxy_MDEA) (M8) | 3-Hydroxy N-Desethylamiodarone (3-Hydroxy_MDEA) (M8) [cytoplasm] -> 3-Hydroxy N-Desethylamiodarone (3-Hydroxy_MDEA) (M8) [extracellular] | several | - | - | -
Glucuronate transport in via proton symport 3-Hydroxymorphinan O-Glucuronide | 3-Hydroxymorphinan O-Glucuronide [extracellular] + H+ [extracellular] -> 3-Hydroxymorphinan O-Glucuronide [cytoplasm] + H+ [cytoplasm] | several | - | - | -
beta-glucuronidase reaction product export 3-Hydroxymorphinan | 3-Hydroxymorphinan [cytoplasm] -> 3-Hydroxymorphinan [extracellular] | several | - | - | -
4-aminobenzoic acid transport via proton symport | 4-Aminobenzoate [extracellular] + H+ [extracellular] -> 4-Aminobenzoate [cytoplasm] + H+ [cytoplasm] | several | - | - | -
Glucuronate transport in via proton symport 4-Dehydroxytempol 1-O-Glucuronide | 4-Dehydroxytempol 1-O-Glucuronide [extracellular] + H+ [extracellular] -> 4-Dehydroxytempol 1-O-Glucuronide [cytoplasm] + H+ [cytoplasm] | several | - | - | -
beta-glucuronidase reaction product export 4-Dehydroxytempol | 4-Dehydroxytempol [cytoplasm] -> 4-Dehydroxytempol [extracellular] | several | - | - | -
Glucuronate transport in via proton symport 4-OH-midazolam-glucuronide | 4-OH-midazolam-glucuronide [extracellular] + H+ [extracellular] -> 4-OH-midazolam-glucuronide [cytoplasm] + H+ [cytoplasm] | several | - | - | -
beta-glucuronidase reaction product export 4-OH-midazolam | 4-OH-midazolam [cytoplasm] -> 4-OH-midazolam [extracellular] | several | - | - | -
Glucuronate transport in via proton symport 4-Hydroxydiclofenac Glucuronide | 4-Hydroxydiclofenac Glucuronide [extracellular] + H+ [extracellular] -> 4-Hydroxydiclofenac Glucuronide [cytoplasm] + H+ [cytoplasm] | several | - | - | -
beta-glucuronidase reaction product export 4-Hydroxydiclofenac | 4-Hydroxydiclofenac [cytoplasm] -> 4-Hydroxydiclofenac [extracellular] | several | - | - | -
Glucuronate transport in via proton symport 4-Hydroxybenzyl Ketoprofen Glucuronide | 4-Hydroxybenzyl Ketoprofen Glucuronide [extracellular] + H+ [extracellular] -> 4-Hydroxybenzyl Ketoprofen Glucuronide [cytoplasm] + H+ [cytoplasm] | several | - | - | -
beta-glucuronidase reaction product export 4-Hydroxybenzyl Ketoprofen | 4-Hydroxybenzyl Ketoprofen [cytoplasm] -> 4-Hydroxybenzyl Ketoprofen [extracellular] | several | - | - | -
Glucuronate transport in via proton symport 4-Hydroxy Levamisole Glucuronide | 4-Hydroxy Levamisole Glucuronide [extracellular] + H+ [extracellular] -> 4-Hydroxy Levamisole Glucuronide [cytoplasm] + H+ [cytoplasm] | several | - | - | -
beta-glucuronidase reaction product export 4-Hydroxy Levamisole (M1) | 4-Hydroxy Levamisole (M1) [cytoplasm] -> 4-Hydroxy Levamisole (M1) [extracellular] | several | - | - | -
Glucuronate transport in via proton symport 4-Hydroxymethamphetamine Glucuronide | 4-Hydroxymethamphetamine Glucuronide [extracellular] + H+ [extracellular] -> 4-Hydroxymethamphetamine Glucuronide [cytoplasm] + H+ [cytoplasm] | several | - | - | -
beta-glucuronidase reaction product export 4-Hydroxymethamphetamine | 4-Hydroxymethamphetamine [cytoplasm] -> 4-Hydroxymethamphetamine [extracellular] | several | - | - | -
Glucuronate transport in via proton symport 4-Hydroxypropranolol Glucuronide | 4-Hydroxypropranolol Glucuronide [extracellular] + H+ [extracellular] -> 4-Hydroxypropranolol Glucuronide [cytoplasm] + H+ [cytoplasm] | several | - | - | -
beta-glucuronidase reaction product export 4-Hydroxypropanolol | 4-Hydroxypropanolol [cytoplasm] -> 4-Hydroxypropanolol [extracellular] | several | - | - | -
Glucuronate transport in via proton symport 4-Hydroxy Triazolam Glucuronide | 4-Hydroxy Triazolam Glucuronide [extracellular] + H+ [extracellular] -> 4-Hydroxy Triazolam Glucuronide [cytoplasm] + H+ [cytoplasm] | several | - | - | -
beta-glucuronidase reaction product export 4-Hydroxytriazolam | 4-Hydroxytriazolam [cytoplasm] -> 4-Hydroxytriazolam [extracellular] | several | - | - | -
Glucuronate transport in via proton symport 4-Hydroxyvoriconazole Glucuronide | 4-Hydroxyvoriconazole Glucuronide [extracellular] + H+ [extracellular] -> 4-Hydroxyvoriconazole Glucuronide [cytoplasm] + H+ [cytoplasm] | several | - | - | -
beta-glucuronidase reaction product export 4-Hydroxyvoriconazole | 4-Hydroxyvoriconazole [cytoplasm] -> 4-Hydroxyvoriconazole [extracellular] | several | - | - | -
Glucuronate transport in via proton symport 5-hydroxy-fluvastatin-glucuronide | 5-hydroxy-fluvastatin-glucuronide [extracellular] + H+ [extracellular] -> 5-hydroxy-fluvastatin-glucuronide [cytoplasm] + H+ [cytoplasm] | several | - | - | -
beta-glucuronidase reaction product export 5-hydroxy-fluvastatin | 5-hydroxy-fluvastatin [cytoplasm] -> 5-hydroxy-fluvastatin [extracellular] | several | - | - | -
Glucuronate transport in via proton symport 5-Hydroxy-Sulfapyridine-O-Glucuronide | 5-Hydroxy-Sulfapyridine-O-Glucuronide [extracellular] + H+ [extracellular] -> 5-Hydroxy-Sulfapyridine-O-Glucuronide [cytoplasm] + H+ [cytoplasm] | several | - | - | -
beta-glucuronidase reaction product export 5-Hydroxy-Sulfapyridine | 5-Hydroxy-Sulfapyridine [cytoplasm] -> 5-Hydroxy-Sulfapyridine [extracellular] | several | - | - | -
Glucuronate transport in via proton symport 6-beta-OH-gliclazide-glucuronide | 6-beta-OH-gliclazide-glucuronide [extracellular] + H+ [extracellular] -> 6-beta-OH-gliclazide-glucuronide [cytoplasm] + H+ [cytoplasm] | several | - | - | -
beta-glucuronidase reaction product export 6-beta-OH-gliclazide | 6-beta-OH-gliclazide [cytoplasm] -> 6-beta-OH-gliclazide [extracellular] | several | - | - | -
Glucuronate transport in via proton symport 6-hydroxy-fluvastatin-glucuronide | 6-hydroxy-fluvastatin-glucuronide [extracellular] + H+ [extracellular] -> 6-hydroxy-fluvastatin-glucuronide [cytoplasm] + H+ [cytoplasm] | several | - | - | -
beta-glucuronidase reaction product export 6-hydroxy-fluvastatin | 6-hydroxy-fluvastatin [cytoplasm] -> 6-hydroxy-fluvastatin [extracellular] | several | - | - | -
Glucuronate transport in via proton symport (in),7-beta-OH-gliclazide-glucuronide | 7-beta-OH-gliclazide-glucuronide [extracellular] + H+ [extracellular] -> 7-beta-OH-gliclazide-glucuronide [cytoplasm] + H+ [cytoplasm] | several | - | - | -
beta-glucuronidase reaction product export,7-beta-OH-gliclazide | 7-beta-OH-gliclazide [cytoplasm] -> 7-beta-OH-gliclazide [extracellular] | several | - | - | -
Glucuronate transport in via proton symport 7-hydroxy-Efavirenz Glucuronide | 7-hydroxy-Efavirenz Glucuronide [extracellular] + H+ [extracellular] -> 7-hydroxy-Efavirenz Glucuronide [cytoplasm] + H+ [cytoplasm] | several | - | - | -
beta-glucuronidase reaction product export 7-hydroxy-Efavirenz | 7-hydroxy-Efavirenz [cytoplasm] -> 7-hydroxy-Efavirenz [extracellular] | several | - | - | -
Glucuronate transport in via proton symport 8 14-Dihydroxyefavirenz Glucuronide | 8,14-Dihydroxyefavirenz Glucuronide [extracellular] + H+ [extracellular] -> 8,14-Dihydroxyefavirenz Glucuronide [cytoplasm] + H+ [cytoplasm] | several | - | - | -
beta-glucuronidase reaction product export 8 14-Dihydroxyefavirenz | 8,14-Dihydroxyefavirenz [cytoplasm] -> 8,14-Dihydroxyefavirenz [extracellular] | several | - | - | -
Glucuronate transport in via proton symport 8-hydroxy-Efavirenz Glucuronide | 8-hydroxy-Efavirenz Glucuronide [extracellular] + H+ [extracellular] -> 8-hydroxy-Efavirenz Glucuronide [cytoplasm] + H+ [cytoplasm] | several | - | - | -
beta-glucuronidase reaction product export 8-hydroxy-Efavirenz | 8-hydroxy-Efavirenz [cytoplasm] -> 8-hydroxy-Efavirenz [extracellular] | several | - | - | -
Acetaldehyde Reversible Transport | Acetaldehyde [extracellular] <-> Acetaldehyde [cytoplasm] | several | - | - | -
N-Acetyl-D-glucosamine transport via PEP:Pyr PTS | N-acetyl-D-glucosamine [extracellular] + Phosphoenolpyruvate [cytoplasm] -> N-acetyl-D-glucosamine 6-phosphate(2-) [cytoplasm] + Pyruvate [cytoplasm] | several | 2.7.1.69 | HMPREF0514_RS09235 and unknown gene and HMPREF0514_RS00925 and HMPREF0514_RS09235 | -
Glucuronate transport in via proton symport Acetaminophen glucuronide | Acetaminophen glucuronide [extracellular] + H+ [extracellular] -> Acetaminophen glucuronide [cytoplasm] + H+ [cytoplasm] | several | - | - | -
Glucuronate transport in via proton symport Acetaminophen Glucuronide | Acetaminophen Glucuronide [extracellular] + H+ [extracellular] -> Acetaminophen Glucuronide [cytoplasm] + H+ [cytoplasm] | several | - | - | -
beta-glucuronidase reaction product export Acetaminophen | acetaminophen/ paracetamol [cytoplasm] -> acetaminophen/ paracetamol [extracellular] | several | - | - | -
Glucuronate transport in via proton symport Acetyl 4-Aminobenzoylglycine Glucuronide | Acetyl 4-Aminobenzoylglycine Glucuronide [extracellular] + H+ [extracellular] -> Acetyl 4-Aminobenzoylglycine Glucuronide [cytoplasm] + H+ [cytoplasm] | several | - | - | -
beta-glucuronidase reaction product export Acetyl 4-Aminobenzoylglycine | Acetyl 4-Aminobenzoylglycine [cytoplasm] -> Acetyl 4-Aminobenzoylglycine [extracellular] | several | - | - | -
acetate transporter | Acetate [extracellular] <-> Acetate [cytoplasm] | several | - | - | -
Adenosylcobalamin transport via ABC system | Adenosylcobalamin [extracellular] + ATP [cytoplasm] + H2O [cytoplasm] -> Adenosylcobalamin [cytoplasm] + ADP [cytoplasm] + H+ [cytoplasm] + phosphate [cytoplasm] | several | - | 525326.3.93_58.peg | -
2-oxoglutarate reversible transport via symport | 2-Oxoglutarate [extracellular] + H+ [extracellular] <-> 2-Oxoglutarate [cytoplasm] + H+ [cytoplasm] | several | - | HMPREF0514_RS05355 | -
L-alanyl-L-aspartate transport via ABC system | L-alanyl-L-aspartate [extracellular] + ATP [cytoplasm] + H2O [cytoplasm] -> ADP [cytoplasm] + L-alanyl-L-aspartate [cytoplasm] + H+ [cytoplasm] + phosphate [cytoplasm] | several | - | HMPREF0514_RS04225 or HMPREF0514_RS04215 or HMPREF0514_RS04230 or HMPREF0514_RS09330 or HMPREF0514_RS04210 or HMPREF0514_RS04205 | -
L-alanyl-L-glutamine transport via ABC system | L-alanyl-L-glutamine [extracellular] + ATP [cytoplasm] + H2O [cytoplasm] -> ADP [cytoplasm] + L-alanyl-L-glutamine [cytoplasm] + H+ [cytoplasm] + phosphate [cytoplasm] | several | - | HMPREF0514_RS04225 or HMPREF0514_RS04215 or HMPREF0514_RS04230 or HMPREF0514_RS04205 or HMPREF0514_RS04210 or HMPREF0514_RS09330 | -
L-alanyl-L-glutamate transport via ABC system | L-alanyl-L-glutamate [extracellular] + ATP [cytoplasm] + H2O [cytoplasm] -> ADP [cytoplasm] + L-alanyl-L-glutamate [cytoplasm] + H+ [cytoplasm] + phosphate [cytoplasm] | several | - | HMPREF0514_RS04225 or HMPREF0514_RS04215 or HMPREF0514_RS04230 or HMPREF0514_RS04205 or HMPREF0514_RS09330 or HMPREF0514_RS04210 | -
L-alanylglycine transport via ABC system | L-alanylglycine [extracellular] + ATP [cytoplasm] + H2O [cytoplasm] -> ADP [cytoplasm] + L-alanylglycine [cytoplasm] + H+ [cytoplasm] + phosphate [cytoplasm] | several | - | HMPREF0514_RS04225 or HMPREF0514_RS04215 or HMPREF0514_RS04230 or HMPREF0514_RS04210 or HMPREF0514_RS09330 or HMPREF0514_RS04205 | -
L-alanyl-L-histidine transport via ABC system | L-alanyl-L-histidine [extracellular] + ATP [cytoplasm] + H2O [cytoplasm] -> ADP [cytoplasm] + L-alanyl-L-histidine [cytoplasm] + H+ [cytoplasm] + phosphate [cytoplasm] | several | - | HMPREF0514_RS04225 or HMPREF0514_RS04215 or HMPREF0514_RS04230 or HMPREF0514_RS04205 or HMPREF0514_RS09330 or HMPREF0514_RS04210 | -
L-alanyl-L-leucine transport via ABC system | L-alanyl-L-leucine [extracellular] + ATP [cytoplasm] + H2O [cytoplasm] -> ADP [cytoplasm] + L-alanyl-L-leucine [cytoplasm] + H+ [cytoplasm] + phosphate [cytoplasm] | several | - | HMPREF0514_RS04225 or HMPREF0514_RS04215 or HMPREF0514_RS04230 or HMPREF0514_RS04205 or HMPREF0514_RS09330 or HMPREF0514_RS04210 | -
Transport of Alanine via Pat4 | L-alanine [extracellular] <-> L-alanine [cytoplasm] | several | - | 525326.3.1.peg or 525326.3.1503.peg | -
L-alanyl-L-threonine transport via ABC system | L-alanyl-L-threonine [extracellular] + ATP [cytoplasm] + H2O [cytoplasm] -> ADP [cytoplasm] + L-alanyl-L-threonine [cytoplasm] + H+ [cytoplasm] + phosphate [cytoplasm] | several | - | HMPREF0514_RS04225 or HMPREF0514_RS04215 or HMPREF0514_RS04230 or HMPREF0514_RS09330 or HMPREF0514_RS04210 or HMPREF0514_RS04205 | -
L-alanine transport in via proton symport | L-alanine [extracellular] + H+ [extracellular] -> L-alanine [cytoplasm] + H+ [cytoplasm] | several | - | - | -
Glucuronate transport in via proton symport 4-Hydroxyalprazolam Glucuronide | 4-Hydroxyalprazolam Glucuronide [extracellular] + H+ [extracellular] -> 4-Hydroxyalprazolam Glucuronide [cytoplasm] + H+ [cytoplasm] | several | - | - | -
beta-glucuronidase reaction product export 4-Hydroxyalprazolam | 4-Hydroxyalprazolam [cytoplasm] -> 4-Hydroxyalprazolam [extracellular] | several | - | - | -
Glucuronate transport in via proton symport Alpha-Hydroxyalprazolam Glucuronide | Alpha-Hydroxyalprazolam Glucuronide [extracellular] + H+ [extracellular] -> Alpha-Hydroxyalprazolam Glucuronide [cytoplasm] + H+ [cytoplasm] | several | - | - | -
beta-glucuronidase reaction product export Alpha-Hydroxyalprazolam | Alpha-Hydroxyalprazolam [cytoplasm] -> Alpha-Hydroxyalprazolam [extracellular] | several | - | - | -
Glucuronate transport in via proton symport Desmethylalfentanil Glucuronide (AM14 Glucuronide) | Desmethylalfentanil Glucuronide (AM14 Glucuronide) [extracellular] + H+ [extracellular] -> Desmethylalfentanil Glucuronide (AM14 Glucuronide) [cytoplasm] + H+ [cytoplasm] | several | - | - | -
beta-glucuronidase reaction product export Desmethylalfentanil (AM14) | Desmethylalfentanil (AM14) [cytoplasm] -> Desmethylalfentanil (AM14) [extracellular] | several | - | - | -
beta-glucuronidase reaction product export AM1c (cyclosporine) | AM1c (cyclosporine) [cytoplasm] -> AM1c (cyclosporine) [extracellular] | several | - | - | -
Glucuronate transport in via proton symport AM1c-glucuronide (cyclosporine) | AM1c-glucuronide (cyclosporine) [extracellular] + H+ [extracellular] -> AM1c-glucuronide (cyclosporine) [cytoplasm] + H+ [cytoplasm] | several | - | - | -
Glucuronate transport in via proton symport N-(4-Hydroxyphenyl)Propanamide Glucuronide (AM5 Glucuronide) | N-(4-Hydroxyphenyl)Propanamide Glucuronide (AM5 Glucuronide) [extracellular] + H+ [extracellular] -> N-(4-Hydroxyphenyl)Propanamide Glucuronide (AM5 Glucuronide) [cytoplasm] + H+ [cytoplasm] | several | - | - | -
beta-glucuronidase reaction product export N-(4-Hydroxyphenyl)Propanamide (AM5) | N-(4-Hydroxyphenyl)Propanamide (AM5) [cytoplasm] -> N-(4-Hydroxyphenyl)Propanamide (AM5) [extracellular] | several | - | - | -
Glucuronate transport in via proton symport Desmethylnoralfentanil Glucuronide (AM6 Glucuronide) | Desmethylnoralfentanil Glucuronide (AM6 Glucuronide) [extracellular] + H+ [extracellular] -> Desmethylnoralfentanil Glucuronide (AM6 Glucuronide) [cytoplasm] + H+ [cytoplasm] | several | - | - | -
beta-glucuronidase reaction product export Desmethylnoralfentanil (AM6) | Desmethylnoralfentanil (AM6) [cytoplasm] -> Desmethylnoralfentanil (AM6) [extracellular] | several | - | - | -
Glucuronate transport in via proton symport Carboxylamiodarone Glucuronide (M19) | Carboxylamiodarone Glucuronide (M19) [extracellular] + H+ [extracellular] -> Carboxylamiodarone Glucuronide (M19) [cytoplasm] + H+ [cytoplasm] | several | - | - | -
beta-glucuronidase reaction product export Carboxylamiodarone (M12) | Carboxylamiodarone (M12) [cytoplasm] -> Carboxylamiodarone (M12) [extracellular] | several | - | - | -
Glucuronate transport in via proton symport Amiodarone Glucuronide (M16) | Amiodarone Glucuronide (M16) [extracellular] + H+ [extracellular] -> Amiodarone Glucuronide (M16) [cytoplasm] + H+ [cytoplasm] | several | - | - | -
beta-glucuronidase reaction product export Amiodarone | Amiodarone [cytoplasm] -> Amiodarone [extracellular] | several | - | - | -
Glucuronate transport in via proton symport Amantadine M6 Glucuronide | Amantadine M6 Glucuronide [extracellular] + H+ [extracellular] -> Amantadine M6 Glucuronide [cytoplasm] + H+ [cytoplasm] | several | - | - | -
beta-glucuronidase reaction product export Oxidation Product Of M3 M6 | Oxidation Product Of M3 M6 [cytoplasm] -> Oxidation Product Of M3 M6 [extracellular] | several | - | - | -
Glucuronate transport in via proton symport 4-Aminobenzoylglycine Glucuronide | 4-Aminobenzoylglycine Glucuronide [extracellular] + H+ [extracellular] -> 4-Aminobenzoylglycine Glucuronide [cytoplasm] + H+ [cytoplasm] | several | - | - | -
beta-glucuronidase reaction product export 4-Aminobenzoylglycine | 4-Aminobenzoylglycine [cytoplasm] -> 4-Aminobenzoylglycine [extracellular] | several | - | - | -
arbutin transport via PEP:Pyr PTS | Arbutin [extracellular] + Phosphoenolpyruvate [cytoplasm] -> Arbutin 6-phosphate [cytoplasm] + Pyruvate [cytoplasm] | several | - | (HMPREF0514_RS08915 or HMPREF0514_RS09305) and unknown gene and (HMPREF0514_RS08915 or HMPREF0514_RS09305) and HMPREF0514_RS00925 and (HMPREF0514_RS09305 or HMPREF0514_RS08915) | -
L-arabinose transport via ABC system | L-arabinose [extracellular] + ATP [cytoplasm] + H2O [cytoplasm] -> ADP [cytoplasm] + L-arabinose [cytoplasm] + H+ [cytoplasm] + phosphate [cytoplasm] | several | 3.6.3.17 | HMPREF0514_RS06800 | -
L-arginine transport via ABC system | L-arginine [extracellular] + ATP [cytoplasm] + H2O [cytoplasm] -> ADP [cytoplasm] + L-arginine [cytoplasm] + H+ [cytoplasm] + phosphate [cytoplasm] | several | 3.6.3.21 | 525326.3.1053_30.peg | -
L-asparagine reversible transport via proton symport | L-asparagine [extracellular] + H+ [extracellular] <-> L-asparagine [cytoplasm] + H+ [cytoplasm] | several | - | - | -
L-aspartate reversible transport via proton symport | L-aspartate [extracellular] + H+ [extracellular] <-> L-aspartate [cytoplasm] + H+ [cytoplasm] | several | - | - | -
beta-glucuronidase reaction product export atorvastatin-acid | atorvastatin-acid [cytoplasm] -> atorvastatin-acid [extracellular] | several | - | - | -
Glucuronate transport in via proton symport atorvastatin-acyl-glucuronide / G2 | atorvastatin-acyl-glucuronide / G2 [extracellular] + H+ [extracellular] -> atorvastatin-acyl-glucuronide / G2 [cytoplasm] + H+ [cytoplasm] | several | - | - | -
Glucuronate transport in via proton symport atorvastatin-ether-glucuronide -G1 | atorvastatin-ether-glucuronide -G1 [extracellular] + H+ [extracellular] -> atorvastatin-ether-glucuronide -G1 [cytoplasm] + H+ [cytoplasm] | several | - | - | -
Glucuronate transport in via proton symport atorvastatin-lactone-ether-glucuronide / G3 | atorvastatin-lactone-ether-glucuronide / G3 [extracellular] + H+ [extracellular] -> atorvastatin-lactone-ether-glucuronide / G3 [cytoplasm] + H+ [cytoplasm] | several | - | - | -
beta-glucuronidase reaction product export atorvastatin-lactone | atorvastatin-lactone [cytoplasm] -> atorvastatin-lactone [extracellular] | several | - | - | -
Glucuronate transport in via proton symport Bis-(P-Hydroxy-Phenyl)-Pyridyl-2-Methane Glucuronide | Bis-(P-Hydroxy-Phenyl)-Pyridyl-2-Methane Glucuronide [extracellular] + H+ [extracellular] -> Bis-(P-Hydroxy-Phenyl)-Pyridyl-2-Methane Glucuronide [cytoplasm] + H+ [cytoplasm] | several | - | - | -
beta-glucuronidase reaction product export (Bis-(P-Hydroxyphenyl)-Pyridyl-2-Methane | (Bis-(P-Hydroxyphenyl)-Pyridyl-2-Methane [cytoplasm] -> (Bis-(P-Hydroxyphenyl)-Pyridyl-2-Methane [extracellular] | several | - | - | -
beta-glucuronidase reaction product export BILR 355 | BILR 355 [cytoplasm] -> BILR 355 [extracellular] | several | - | - | -
Glucuronate transport in via proton symport BILR M10 | BILR M10 [extracellular] + H+ [extracellular] -> BILR M10 [cytoplasm] + H+ [cytoplasm] | several | - | - | -
Glucuronate transport in via proton symport BILR M12 | BILR M12 [extracellular] + H+ [extracellular] -> BILR M12 [cytoplasm] + H+ [cytoplasm] | several | - | - | -
beta-glucuronidase reaction product export BILR M14 | BILR M14 [cytoplasm] -> BILR M14 [extracellular] | several | - | - | -
Glucuronate transport in via proton symport BILR M15 | BILR M15 [extracellular] + H+ [extracellular] -> BILR M15 [cytoplasm] + H+ [cytoplasm] | several | - | - | -
Glucuronate transport in via proton symport BILR M16 | BILR M16 [extracellular] + H+ [extracellular] -> BILR M16 [cytoplasm] + H+ [cytoplasm] | several | - | - | -
beta-glucuronidase reaction product export BILR M7 | BILR M7 [cytoplasm] -> BILR M7 [extracellular] | several | - | - | -
Glucuronate transport in via proton symport Bosentan Glucuronide | Bosentan Glucuronide [extracellular] + H+ [extracellular] -> Bosentan Glucuronide [cytoplasm] + H+ [cytoplasm] | several | - | - | -
beta-glucuronidase reaction product export Bosentan | Bosentan [cytoplasm] -> Bosentan [extracellular] | several | - | - | -
Glucuronate transport in via proton symport Benzoic Acid Glucuronide | Benzoic Acid Glucuronide [extracellular] + H+ [extracellular] -> Benzoic Acid Glucuronide [cytoplasm] + H+ [cytoplasm] | several | - | - | -
beta-glucuronidase reaction product export Benzoate | benzoate [cytoplasm] -> benzoate [extracellular] | several | - | - | -
Glucuronate transport in via proton symport (in),S-carboxy ibuprofen glucuronide | S-carboxy ibuprofen glucuronide [extracellular] + H+ [extracellular] -> S-carboxy ibuprofen glucuronide [cytoplasm] + H+ [cytoplasm] | several | - | - | -
beta-glucuronidase reaction product export,S-carboxy ibuprofen | S-carboxy ibuprofen [cytoplasm] -> S-carboxy ibuprofen [extracellular] | several | - | - | -
Calcium transport via proton antiport, irreversible | calcium(2+) [extracellular] + H+ [cytoplasm] -> calcium(2+) [cytoplasm] + H+ [extracellular] | several | - | - | -
Glucuronate transport in via proton symport Carbamazepine Glucuronide | Carbamazepine Glucuronide [extracellular] + H+ [extracellular] -> Carbamazepine Glucuronide [cytoplasm] + H+ [cytoplasm] | several | - | - | -
beta-glucuronidase reaction product export Carbamazepine | Carbamazepine [cytoplasm] -> Carbamazepine [extracellular] | several | - | - | -
cadmium transport out via ABC system | ATP [cytoplasm] + Cadmium [cytoplasm] + H2O [cytoplasm] -> ADP [cytoplasm] + Cadmium [extracellular] + H+ [cytoplasm] + phosphate [cytoplasm] | several | 3.6.3.3, 3.6.3.46 | HMPREF0514_RS02945 or HMPREF0514_RS08030 or HMPREF0514_RS08340 | -
cadmium transport out via antiport, reversible | Cadmium [cytoplasm] + H+ [extracellular] + potassium [extracellular] <-> Cadmium [extracellular] + H+ [cytoplasm] + potassium [cytoplasm] | several | - | HMPREF0514_RS06270 | -
potassium transport via uniport reversible (facilitated diffusion) | potassium [extracellular] <-> potassium [cytoplasm] | several | - | - | -
Zinc transport out via antiport | H+ [extracellular] + potassium [extracellular] + Zinc [cytoplasm] <-> H+ [cytoplasm] + potassium [cytoplasm] + Zinc [extracellular] | several | - | HMPREF0514_RS06270 | -
zinc transport via ABC system | ATP [cytoplasm] + H2O [cytoplasm] + Zinc [extracellular] -> ADP [cytoplasm] + H+ [cytoplasm] + phosphate [cytoplasm] + Zinc [cytoplasm] | several | 3.6.3.5 | (HMPREF0514_RS09080 or HMPREF0514_RS01325) and HMPREF0514_RS09085 and HMPREF0514_RS09090 | -
Glucuronate transport in via proton symport CD6168 Glucuronide | CD6168 Glucuronide [extracellular] + H+ [extracellular] -> CD6168 Glucuronide [cytoplasm] + H+ [cytoplasm] | several | - | - | -
beta-glucuronidase reaction product export CD6168 | CD6168 [cytoplasm] -> CD6168 [extracellular] | several | - | - | -
cellobiose transport via PEPPyr PTS | cellobiose [extracellular] + Phosphoenolpyruvate [cytoplasm] -> 6-Phospho-beta-D-glucosyl-(1,4)-D-glucose [cytoplasm] + Pyruvate [cytoplasm] | several | - | ((HMPREF0514_RS06915 or HMPREF0514_RS05335 or celB [WP_003649274.1] or HMPREF0514_RS03470 or HMPREF0514_RS06955 or HMPREF0514_RS08410 or HMPREF0514_RS05955 or HMPREF0514_RS05195 or HMPREF0514_RS04875) and (HMPREF0514_RS05965 or HMPREF0514_RS06930)) or HMPREF0514_RS06920 or HMPREF0514_RS05960 | -
L-cysteinylglycine transport via ABC system | ATP [cytoplasm] + L-cysteinylglycine [extracellular] + H2O [cytoplasm] -> ADP [cytoplasm] + L-cysteinylglycine [cytoplasm] + H+ [cytoplasm] + phosphate [cytoplasm] | several | - | HMPREF0514_RS04225 or HMPREF0514_RS04215 or HMPREF0514_RS04230 or HMPREF0514_RS04205 or HMPREF0514_RS04210 or HMPREF0514_RS09330 | -
Glucuronate transport in via proton symport Chloramphenicol 3-Glucuronide | Chloramphenicol 3-Glucuronide [extracellular] + H+ [extracellular] -> Chloramphenicol 3-Glucuronide [cytoplasm] + H+ [cytoplasm] | several | - | - | -
Glucuronate transport in via proton symport Carboxycelecoxib Glucuronide | Carboxycelecoxib Glucuronide [extracellular] + H+ [extracellular] -> Carboxycelecoxib Glucuronide [cytoplasm] + H+ [cytoplasm] | several | - | - | -
beta-glucuronidase reaction product export Carboxycelecoxib | Carboxycelecoxib [cytoplasm] -> Carboxycelecoxib [extracellular] | several | - | - | -
Glucuronate transport in via proton symport Celecoxib Glucuronide | Celecoxib Glucuronide [extracellular] + H+ [extracellular] -> Celecoxib Glucuronide [cytoplasm] + H+ [cytoplasm] | several | - | - | -
beta-glucuronidase reaction product export Celecoxib | Celecoxib [cytoplasm] -> Celecoxib [extracellular] | several | - | - | -
beta-glucuronidase reaction product export Clopidogrel Carboxylic Acid | Clopidogrel Carboxylic Acid [cytoplasm] -> Clopidogrel Carboxylic Acid [extracellular] | several | - | - | -
Glucuronate transport in via proton symport Clopidogrel Acyl-Beta-D-Glucuronide | Clopidogrel Acyl-Beta-D-Glucuronide [extracellular] + H+ [extracellular] -> Clopidogrel Acyl-Beta-D-Glucuronide [cytoplasm] + H+ [cytoplasm] | several | - | - | -
CO2 Transporter via Diffusion | CO2 [extracellular] <-> CO2 [cytoplasm] | several | - | - | -
cobalt transport in/out via permease (no H+) | Co2+ [cytoplasm] <-> Co2+ [extracellular] | several | - | HMPREF0514_RS07870 or HMPREF0514_RS07765 | -
beta-glucuronidase reaction product export cerivastatin-M1 | cerivastatin-M1 [cytoplasm] -> cerivastatin-M1 [extracellular] | several | - | - | -
beta-glucuronidase reaction product export cerivastatin-M23 | cerivastatin-M23 [cytoplasm] -> cerivastatin-M23 [extracellular] | several | - | - | -
Glucuronate transport in via proton symport cerivastatin-M1-glucuronide | cerivastatin-M1-glucuronide [extracellular] + H+ [extracellular] -> cerivastatin-M1-glucuronide [cytoplasm] + H+ [cytoplasm] | several | - | - | -
Glucuronate transport in via proton symport cerivastatin-M23-glucuronide | cerivastatin-M23-glucuronide [extracellular] + H+ [extracellular] -> cerivastatin-M23-glucuronide [cytoplasm] + H+ [cytoplasm] | several | - | - | -
L-cysteine reversible transport via proton symport | L-cysteine [extracellular] + H+ [extracellular] <-> L-cysteine [cytoplasm] + H+ [cytoplasm] | several | - | - | -
Glucuronate transport in via proton symport Deaminated Amiodarone Glucuronide (M14) | Deaminated Amiodarone Glucuronide (M14) [extracellular] + H+ [extracellular] -> Deaminated Amiodarone Glucuronide (M14) [cytoplasm] + H+ [cytoplasm] | several | - | - | -
beta-glucuronidase reaction product export Deaminated Amiodarone (M5) | Deaminated Amiodarone (M5) [cytoplasm] -> Deaminated Amiodarone (M5) [extracellular] | several | - | - | -
D-Alanine Transport via Proton Symport | D-alanine [extracellular] + H+ [extracellular] <-> D-alanine [cytoplasm] + H+ [cytoplasm] | several | - | HMPREF0514_RS00005 or HMPREF0514_RS07400 or ((HMPREF0514_RS00005 or HMPREF0514_RS07400) and unknown gene) | -